Regulon: 29780.t000079 targets (part 2 of 4)
Species: Ricinus communis
Database: PlantRegMap
Method: promoter scan with the factor's binding motif, no further support

Genes with the motif in their promoter, continued:
29822.t000052, 29706.t000010, 29912.t000157, 29653.t000004, 29929.t000074, 30190.t000532, 29634.t000068, 29769.t000004, 30090.t000007, 29904.t000017, 29333.t000072, 30111.t000014, 30147.t000603, 29812.t000008, 30170.t000154, 28492.t000022, 30174.t000192, 29827.t000072, 29278.t000008, 29904.t000064, 29805.t000058, 29635.t000024, 29635.t000022, 29983.t000179, 27956.t000010,
29854.t000001, 30179.t000019, 30076.t000027, 30170.t000690, 30170.t000526, 27660.t000002, 29848.t000124, 30147.t000406, 29924.t000004, 29676.t000085, 29822.t000022, 29986.t000085, 29736.t000117, 30063.t000005, 29686.t000033, 30152.t000068, 29647.t000085, 30170.t000219, 28986.t000004, 29629.t000005, 30174.t000208, 30157.t000023, 30204.t000092, 29762.t000026, 30024.t000067,
30190.t000528, 30148.t000070, 28327.t000016, 30131.t000321, 28883.t000001, 30015.t000006, 29671.t000002, 29003.t000003, 29333.t000043, 29485.t000003, 29801.t000162, 30063.t000040, 30169.t000258, 29897.t000006, 30128.t000450, 30156.t000046, 29848.t000117, 29742.t000021, 27843.t000006, 29629.t000061, 29957.t000013, 29993.t000003, 29729.t000125, 30171.t000008, 30120.t000014,
30178.t000023, 29889.t000127, 29569.t000001, 30114.t000005, 29912.t000207, 33703.t000001, 30147.t000045, 30076.t000113, 29682.t000022, 30131.t000149, 29681.t000011, 29631.t000034, 29648.t000087, 30131.t000276, 29634.t000057, 29835.t000002, 29838.t000030, 29851.t000142, 27847.t000001, 30147.t000704, 30169.t000038, 29747.t000029, 29991.t000012, 29794.t000102, 30226.t000045,
30128.t000487, 29983.t000211, 29929.t000137, 30170.t000081, 29643.t000002, 29904.t000167, 30146.t000098, 30171.t000013, 29794.t000004, 30063.t000033, 29983.t000115, 30147.t000210, 30180.t000006, 30156.t000007, 29929.t000103, 30122.t000016, 29815.t000032, 29981.t000003, 29929.t000016, 30064.t000016, 29827.t000036, 29650.t000010, 29848.t000039, 29736.t000024, 29726.t000159,
29634.t000073, 36675.t000001, 29841.t000144, 29813.t000100, 29489.t000003, 30190.t000213, 29983.t000202, 29889.t000025, 29629.t000082, 29957.t000024, 30106.t000020, 29950.t000017, 30066.t000006, 30190.t000529, 29807.t000009, 29758.t000019, 29916.t000015, 27742.t000004, 29759.t000008, 30170.t000798, 29776.t000023, 30131.t000186, 29877.t000001, 29908.t000257, 29642.t000007,
29729.t000094, 29706.t000060, 30174.t000425, 30170.t000433, 30170.t000162, 30190.t000584, 30180.t000027, 29854.t000007, 29852.t000031, 29683.t000014, 29647.t000091, 30174.t000335, 28470.t000024, 30190.t000156, 30170.t000583, 29848.t000144, 29737.t000011, 29983.t000038, 29948.t000005, 29841.t000012, 30076.t000269, 30169.t000239, 29656.t000001, 30169.t000330, 29747.t000062,
29863.t000068, 29842.t000104, 29739.t000146, 29866.t000019, 28093.t000008, 29818.t000022, 30169.t000319, 29801.t000128, 29703.t000048, 27985.t000034, 29629.t000044, 30190.t000035, 29706.t000036, 29682.t000004, 29751.t000011, 29625.t000024, 30078.t000101, 30089.t000023, 30131.t000294, 29853.t000004, 28320.t000066, 29908.t000227, 29929.t000169, 28076.t000014, 30147.t000591,
28093.t000003, 29846.t000009, 29610.t000009, 30169.t000301, 29900.t000061, 29932.t000018, 30146.t000084, 29908.t000296, 29801.t000136, 29613.t000006, 30147.t000148, 29646.t000051, 28226.t000044, 30154.t000026, 30186.t000018, 29737.t000012, 29648.t000056, 30174.t000181, 30169.t000379, 28408.t000007, 29794.t000032, 29726.t000153, 28883.t000035, 29908.t000306, 30170.t000139,
30115.t000007, 30131.t000389, 29822.t000170, 30169.t000389, 29806.t000012, 29640.t000007, 29908.t000279, 30131.t000033, 29827.t000090, 30226.t000071, 30221.t000023, 30174.t000207, 30174.t000281, 30198.t000012, 28324.t000002, 30190.t000067, 29661.t000025, 29598.t000009, 29842.t000187, 29938.t000027, 30223.t000001, 29888.t000006, 29729.t000105, 28649.t000013, 51353.t000001,
29889.t000070, 29070.t000003, 29709.t000005, 29659.t000004, 29784.t000015, 29588.t000014, 29948.t000023, 29673.t000013, 30128.t000317, 29740.t000026, 29863.t000041, 29842.t000010, 30138.t000073, 27969.t000001, 27965.t000001, 30147.t000523, 29585.t000011, 30138.t000223, 29822.t000109, 30190.t000465, 29790.t000026, 30063.t000002, 29805.t000067, 28161.t000014, 30054.t000040,
27471.t000007, 30226.t000043, 29739.t000065, 28842.t000039, 28601.t000001, 57969.t000001, 29804.t000068, 30063.t000010, 29815.t000021, 30078.t000131, 29693.t000111, 29840.t000025, 29598.t000028, 28629.t000017, 30055.t000103, 29904.t000073, 29638.t000005, 30170.t000742, 29794.t000083, 28223.t000005, 29648.t000097, 28246.t000001, 29657.t000008, 29980.t000008, 29881.t000007,
29850.t000008, 30147.t000750, 27446.t000001, 30190.t000512, 29970.t000057, 30190.t000362, 27916.t000005, 30131.t000095, 29842.t000211, 29908.t000238, 29842.t000055, 29686.t000001, 27950.t000002, 30170.t000657, 29950.t000007, 29917.t000013, 30026.t000049, 29600.t000020, 29703.t000052, 30174.t000489, 29908.t000163, 29820.t000035, 30128.t000353, 30174.t000369, 60637.t00001,
29646.t000064, 30099.t000099, 29648.t000001, 30076.t000156, 29844.t000172, 29680.t000071, 29848.t000136, 30128.t000429, 27519.t000011, 29740.t000010, 29757.t000037, 29848.t000240, 29889.t000179, 29703.t000001, 29830.t000005, 30174.t000079, 29822.t000165, 29836.t000035, 29983.t000173, 29629.t000021, 29736.t000052, 30068.t000081, 29923.t000053, 30111.t000009, 30170.t000588,
29346.t000001, 29044.t000007, 29729.t000027, 30128.t000346, 29948.t000003, 29648.t000043, 30190.t000119, 29747.t000060, 30147.t000339, 28657.t000021, 29889.t000068, 27970.t000001, 30174.t000020, 27916.t000007, 28664.t000001, 29751.t000078, 29687.t000032, 29092.t000016, 30169.t000296, 29688.t000008, 29629.t000071, 29790.t000006, 58195.t000001, 30120.t000013, 29596.t000006,
29869.t000032, 29784.t000002, 29850.t000015, 29745.t000022, 29568.t000002, 30190.t000322, 29726.t000155, 30190.t000525, 30170.t000321, 30155.t000011, 30131.t000438, 30147.t000638, 29842.t000019, 29840.t000022, 29737.t000066, 30146.t000014, 27828.t000008, 29637.t000011, 30170.t000035, 30128.t000043, 29703.t000009, 30076.t000213, 30075.t000018, 30142.t000017, 29709.t000031,
30075.t000033, 30111.t000010, 30015.t000002, 29912.t000194, 29983.t000175, 27985.t000014, 28098.t000007, 29869.t000017, 29780.t000045, 29489.t000006, 30055.t000023, 30147.t000347, 28644.t000015, 29889.t000067, 27742.t000008, 30209.t000032, 30027.t000035, 30026.t000040, 30125.t000011, 29794.t000158, 29970.t000041, 29751.t000043, 29676.t000087, 30169.t000124, 30146.t000131,
29755.t000007, 28986.t000003, 29647.t000036, 29917.t000082, 27637.t000009, 30024.t000001, 29805.t000072, 30169.t000214, 29842.t000136, 29908.t000090, 28049.t000003, 29801.t000121, 29970.t000046, 29929.t000215, 29854.t000012, 27798.t000027, 29823.t000004, 29308.t000007, 28226.t000012, 29982.t000009, 27394.t000014, 30169.t000100, 29904.t000027, 51128.t000001, 27955.t000002,
30190.t000504, 30143.t000026, 30147.t000533, 29680.t000026, 29848.t000187, 30106.t000017, 30054.t000025, 28350.t000001, 29986.t000072, 29724.t000040, 30169.t000416, 30225.t000015, 29589.t000053, 30138.t000220, 29639.t000008, 29588.t000033, 30152.t000001, 29726.t000035, 30169.t000240, 29848.t000199, 28713.t000003, 29822.t000082, 30147.t000566, 30152.t000033, 29648.t000102,
47284.t000001, 30180.t000037, 27798.t000009, 29687.t000024, 29739.t000206, 29172.t000013, 30078.t000026, 29883.t000081, 29651.t000011, 30170.t000540, 30138.t000016, 29647.t000035, 30169.t000308, 29904.t000084, 30147.t000390, 30154.t000023, 29908.t000288, 30148.t000087, 30170.t000212, 29805.t000001, 59914.t000001, 29830.t000064, 29908.t000176, 29687.t000009, 27798.t000019,
29813.t000070, 28161.t000007, 29807.t000028, 27798.t000020, 29594.t000002, 30190.t000133, 29648.t000011, 37113.t00001, 29624.t000002, 30169.t000066, 29588.t000032, 41929.t000001, 30147.t000604, 29726.t000207, 29881.t000002, 29766.t000003, 27623.t000001, 28752.t000017, 29813.t000069, 29884.t000003, 29647.t000051, 29848.t000234, 29709.t000048, 30024.t000054, 29216.t000001,
29900.t000058, 30174.t000210, 30169.t000297, 30026.t000001, 46308.t000001, 30099.t000110, 30190.t000256, 29828.t000007, 27524.t000003, 30136.t000019, 29813.t000079, 29805.t000038, 29680.t000007, 40082.t000001, 29863.t000053, 29692.t000012, 29917.t000070, 29983.t000132, 27810.t000041, 29840.t000012, 29773.t000009, 27798.t000034, 30115.t000006, 29600.t000028, 29669.t000015,
29844.t000123, 29908.t000251, 28842.t000019, 30076.t000116, 30179.t000025, 29933.t000045, 29967.t000005, 30169.t000028, 30147.t000605, 29794.t000172, 29739.t000080, 30147.t000660, 30147.t000088, 29844.t000165, 29644.t000002, 29839.t000005, 30170.t000527, 29586.t000017, 28152.t000023, 29981.t000028, 29745.t000011, 30148.t000082, 32755.t000001, 29586.t000023, 30099.t000036,
30190.t000051, 28179.t000012, 29844.t000006, 29889.t000065, 29751.t000016, 28192.t000010, 29933.t000056, 29910.t000012, 29333.t000011, 30150.t000007, 29783.t000019, 30072.t000042, 29912.t000017, 30059.t000020, 29676.t000027, 29842.t000083, 30129.t000022, 29814.t000009, 29634.t000089, 27985.t000032, 29629.t000091, 30169.t000162, 29610.t000007, 29647.t000030, 29792.t000028,
29904.t000164, 30170.t000146, 28324.t000009, 30093.t000009, 30138.t000212, 28833.t000002, 30180.t000041, 30099.t000015, 27985.t000058, 30072.t000003, 30147.t000183, 29358.t000001, 30111.t000013, 29728.t000008, 30186.t000023, 29729.t000121, 29728.t000021, 30099.t000058, 30064.t000015, 28603.t000001, 28934.t000001, 30174.t000051, 29844.t000197, 30113.t000017, 30138.t000038,
30005.t000005, 29889.t000168, 29993.t000041, 30138.t000029, 30156.t000050, 29633.t000027, 29728.t000024, 29748.t000016, 28449.t000001, 28166.t000017, 28650.t000007, 29666.t000036, 30072.t000041, 30128.t000077, 30170.t000547, 29757.t000019, 30174.t000535, 27699.t000010, 30174.t000398, 29660.t000007, 30064.t000028, 28962.t000028, 29816.t000028, 30146.t000199, 29701.t000025,
29577.t000012, 29804.t000044, 28226.t000018, 29794.t000055, 29808.t000002, 30152.t000064, 29851.t000118, 30190.t000470, 28698.t000001, 29989.t000015, 30014.t000011, 27940.t000002, 30051.t000009, 28708.t000011, 28838.t000010, 30001.t000002, 29598.t000021, 29751.t000090, 29844.t000173, 29683.t000005, 29726.t000073, 29797.t000018, 30147.t000609, 28193.t000005, 30131.t000063,
42335.t000001, 30008.t000039, 28592.t000008, 27810.t000007, 29794.t000007, 29154.t000007, 30131.t000430, 28582.t000013, 29729.t000076, 30131.t000214, 30120.t000012, 30131.t000011, 30174.t000037, 29794.t000010, 29773.t000003, 29791.t000005, 28016.t000002, 28176.t000013, 29912.t000221, 30128.t000114, 29794.t000103, 30128.t000185, 29806.t000003, 30174.t000286, 29917.t000088,
29996.t000003, 30184.t000012, 29737.t000054, 30169.t000243, 29681.t000054, 28827.t000006, 30068.t000099, 29904.t000034, 30146.t000119, 29825.t000017, 30138.t000193, 29848.t000166, 29889.t000181, 30170.t000650, 30138.t000048, 30136.t000007, 29794.t000185, 29794.t000027, 29657.t000025, 28872.t000005, 30178.t000030, 27632.t000006, 28616.t000002, 29686.t000045, 30138.t000017,
29636.t000029, 30147.t000278, 29848.t000050, 29676.t000059, 29747.t000026, 29673.t000002, 28629.t000023, 30078.t000119, 29827.t000006, 30147.t000112, 29869.t000037, 29867.t000008, 30128.t000142, 28629.t000015, 29916.t000011, 29969.t000007, 28147.t000002, 29701.t000020, 29799.t000025, 30076.t000112, 29904.t000009, 29589.t000047, 30170.t000143, 29634.t000043, 27837.t000003,
30074.t000011, 29872.t000033, 30060.t000022, 28320.t000067, 33589.t000001, 30128.t000223, 28752.t000016, 30147.t000173, 30146.t000106, 29629.t000077, 29822.t000174, 29807.t000001, 29628.t000014, 29889.t000159, 27918.t000003, 40675.t000002, 28833.t000008, 29973.t000003, 29728.t000050, 29957.t000048, 29757.t000015, 30131.t000120, 30025.t000011, 29948.t000007, 30068.t000015,
29686.t000044, 30074.t000029, 30068.t000022, 27758.t000008, 30221.t000012, 29929.t000061, 27467.t000001, 30076.t000262, 29659.t000009, 27985.t000031, 30147.t000144, 29848.t000167, 29929.t000069, 30131.t000337, 29676.t000029, 29844.t000181, 30068.t000003, 30138.t000051, 27914.t000007, 30108.t000006, 30010.t000023, 29838.t000041, 30131.t000371, 29851.t000117, 29703.t000029,
29584.t000012, 28546.t000001, 30073.t000066, 29933.t000024, 29630.t000048, 29693.t000022, 30111.t000026, 30128.t000130, 29758.t000009, 30032.t000010, 29708.t000009, 29842.t000183, 29822.t000195, 29806.t000023, 29002.t000004, 27914.t000023, 28748.t000012, 29634.t000062, 29851.t000004, 30190.t000088, 27436.t000016, 29794.t000141, 29594.t000001, 29682.t000031, 29762.t000030,
33143.t000001, 30174.t000170, 29719.t000007, 29848.t000209, 29482.t000003, 30174.t000510, 29631.t000032, 29726.t000206, 30174.t000017, 30226.t000016, 28830.t000015, 30169.t000371, 29629.t000089, 29788.t000004, 29794.t000002, 30005.t000015, 30131.t000271, 29647.t000029, 30068.t000105, 29751.t000014, 29981.t000024, 28842.t000023, 29726.t000115, 29883.t000032, 29835.t000023,
30131.t000441, 30174.t000057, 29908.t000029, 29703.t000038, 29932.t000019, 30190.t000023, 29848.t000232, 29816.t000003, 28327.t000020, 29439.t000012, 29806.t000048, 29832.t000016, 30073.t000097, 30155.t000023, 30147.t000607, 30148.t000037, 29709.t000025, 29654.t000005, 29983.t000096, 30170.t000359, 29908.t000098, 30147.t000354, 30073.t000103, 29864.t000064, 29728.t000032,
30128.t000037, 30024.t000004, 29108.t000001, 29912.t000109, 30156.t000027, 27504.t000030, 30072.t000023, 30131.t000403, 30008.t000018, 30146.t000107, 30190.t000516, 30190.t000242, 29409.t000007, 29912.t000217, 30073.t000090, 29904.t000163, 29212.t000011, 30190.t000345, 29606.t000001, 30170.t000801, 27543.t000006, 29848.t000036, 30174.t000180, 29736.t000085, 28694.t000033,
29841.t000099, 28094.t000007, 28694.t000015, 29910.t000018, 29739.t000162, 29191.t000001, 30170.t000268, 28672.t000001, 29616.t000003, 27553.t000003, 29801.t000166, 28140.t000003, 29666.t000012, 30068.t000138, 29688.t000004, 30075.t000045, 30150.t000016, 30089.t000004, 29263.t000005, 30169.t000401, 30170.t000339, 29626.t000005, 29929.t000014, 30068.t000042, 30143.t000057,
29912.t000094, 29851.t000077, 29797.t000003, 30131.t000162, 28166.t000011, 28492.t000014, 28822.t000001, 29900.t000091, 29801.t000182, 29912.t000010, 30170.t000238, 30028.t000009, 29801.t000164, 29641.t000002, 29657.t000021, 29678.t000017, 29739.t000039, 30128.t000321, 29687.t000004, 28966.t000023, 29005.t000009, 30039.t000010, 29983.t000045, 29822.t000051, 30157.t000007,
29633.t000001, 30078.t000002, 29908.t000103, 29848.t000217, 30076.t000172, 29851.t000037, 28582.t000017, 29640.t000003, 30190.t000357, 30131.t000222, 29776.t000018, 29788.t000012, 28140.t000007, 30221.t000021, 30071.t000008, 29848.t000105, 29666.t000042, 29726.t000071, 29996.t000001, 30055.t000101, 30193.t000008, 30174.t000029, 29726.t000149, 29830.t000077, 30128.t000482,
43471.t000001, 30174.t000106, 30169.t000073, 30133.t000008, 29883.t000059, 29736.t000020, 28359.t000007, 30190.t000566, 30174.t000026, 30128.t000498, 27887.t000001, 29964.t000007, 29736.t000032, 30111.t000032, 30190.t000526, 30169.t000116, 45136.t000001, 29812.t000005, 30068.t000124, 28505.t000001, 30170.t000237, 30198.t000020, 29597.t000013, 29915.t000018, 29685.t000002,
30026.t000051, 30138.t000012, 29912.t000225, 30131.t000167, 30178.t000005, 28543.t000002, 30138.t000097, 29703.t000073, 29841.t000119, 29594.t000004, 29842.t000193, 29636.t000007, 29983.t000044, 30128.t000316, 30128.t000507, 30131.t000101, 30071.t000010, 29729.t000131, 30147.t000007, 29912.t000161, 28359.t000001, 28180.t000018, 29633.t000013, 30204.t000012, 27568.t000008,
29929.t000246, 28124.t000001, 29822.t000055, 30169.t000228, 30068.t000010, 29700.t000005, 30190.t000440, 29863.t000018, 30221.t000006, 29933.t000061, 29742.t000069, 29738.t000007, 29742.t000055, 30048.t000011, 29841.t000085, 30174.t000495, 29848.t000178, 29830.t000010, 29801.t000040, 29706.t000013, 29843.t000003, 29827.t000142, 28830.t000008, 29889.t000089, 29864.t000063,
29877.t000014, 29736.t000105, 30193.t000021, 28583.t000003, 30160.t000002, 29740.t000018, 28345.t000004, 29816.t000029, 29780.t000065, 29703.t000078, 29912.t000060, 30116.t000019, 29806.t000013, 28694.t000017, 28629.t000030, 29836.t000007, 29755.t000016, 30180.t000054, 30066.t000026, 30065.t000014, 29889.t000186, 30174.t000015, 30146.t000023, 30221.t000025, 29842.t000018,
30169.t000317, 29827.t000084, 30115.t000060, 30170.t000397, 29929.t000054, 27847.t000006, 29929.t000256, 28327.t000017, 29786.t000001, 27893.t000005, 29729.t000078, 29842.t000016, 27704.t000002, 29762.t000023, 30147.t000096, 29718.t000004, 29044.t000002, 29818.t000004, 29661.t000049, 29794.t000011, 29801.t000024, 30169.t000178, 28842.t000038, 29693.t000027, 28637.t000006,
30205.t000041, 28606.t000004, 27798.t000011, 30131.t000317, 29711.t000012, 29724.t000031, 30131.t000043, 30027.t000009, 30147.t000595, 29785.t000038, 29986.t000088, 28833.t000004, 27805.t000001, 29912.t000056, 30063.t000055, 29733.t000014, 30128.t000288, 30170.t000055, 48909.t000001, 29693.t000021, 29842.t000052, 27964.t000006, 28515.t000001, 29629.t000004, 29637.t000007,
30032.t000026, 29685.t000001, 27394.t000018, 29977.t000001, 29736.t000021, 29813.t000087, 29949.t000008, 29585.t000004, 28117.t000001, 29635.t000020, 29070.t000009, 29729.t000051, 30226.t000044, 27718.t000003, 29838.t000096, 29725.t000005, 29737.t000016, 30128.t000340, 28331.t000006, 29722.t000002, 29751.t000109, 29840.t000011, 29929.t000096, 30190.t000542, 29739.t000028,
30190.t000405, 29726.t000194, 29839.t000001, 27553.t000009, 29848.t000142, 29889.t000112, 29916.t000009, 30169.t000081, 30189.t000018, 29844.t000075, 29333.t000041, 28838.t000011, 29820.t000056, 29691.t000004, 29591.t000005, 30128.t000302, 29983.t000078, 30093.t000017, 29764.t000016, 28492.t000013, 30111.t000031, 30138.t000242, 30128.t000473, 29794.t000155, 29600.t000005,
29676.t000010, 27942.t000003, 30170.t000176, 29751.t000041, 51108.t000001, 29764.t000011, 30138.t000032, 30147.t000572, 29686.t000016, 29673.t000043, 28567.t000001, 30128.t000358, 29836.t000030, 29792.t000002, 29688.t000013, 28206.t000001, 29844.t000213, 29828.t000008, 55678.t000001, 30190.t000480, 30155.t000024, 29688.t000003, 30156.t000016, 30068.t000140, 28492.t000015,
30170.t000781, 30131.t000115, 30217.t000002, 29986.t000003, 30174.t000232, 29804.t000067, 30027.t000032, 27732.t000001, 30147.t000728, 29701.t000028, 29630.t000054, 27914.t000017, 29912.t000069, 29634.t000027, 35093.t000001, 29703.t000021, 30128.t000428, 29844.t000148, 28597.t000009, 30169.t000115, 30076.t000258, 27538.t000018, 29908.t000071, 30190.t000436, 30063.t000043,
30204.t000050, 30138.t000147, 29804.t000012, 29748.t000012, 29851.t000072, 29812.t000013, 30138.t000218, 29767.t000003, 30174.t000023, 29908.t000195, 29827.t000140, 29929.t000270, 30148.t000029, 30190.t000521, 29599.t000004, 29889.t000141, 29687.t000025, 30169.t000127, 29923.t000017, 29745.t000009, 27964.t000005, 29827.t000125, 29586.t000003, 30128.t000384, 29589.t000046,
30026.t000038, 29713.t000005, 30008.t000027, 29912.t000177, 29726.t000182, 29637.t000006, 29844.t000147, 29929.t000144, 29981.t000002, 29648.t000080, 30167.t000027, 30170.t000405, 29863.t000070, 29929.t000160, 30114.t000006, 29844.t000042, 28152.t000004, 30172.t000005, 29676.t000070, 30147.t000132, 30147.t000162, 29983.t000193, 30190.t000324, 29770.t000004, 28690.t000001,
29929.t000224, 28180.t000015, 28170.t000001, 28226.t000024, 30225.t000055, 29993.t000026, 30066.t000038, 30068.t000114, 49681.t000002, 30068.t000044, 29756.t000013, 30170.t000111, 29904.t000059, 29711.t000004, 30115.t000061, 30136.t000031, 30066.t000010, 30147.t000238, 29838.t000094, 29693.t000005, 29970.t000052, 29844.t000152, 29912.t000037, 30170.t000753, 30114.t000026,
29615.t000012, 29869.t000058, 30100.t000004, 29656.t000029, 30042.t000009, 30174.t000507, 30226.t000060, 30147.t000012, 30068.t000094, 30174.t000182, 29904.t000082, 29717.t000008, 30138.t000228, 27467.t000005, 29883.t000084, 29636.t000033, 29734.t000007, 28623.t000002, 29693.t000023, 28049.t000016, 29737.t000064, 29653.t000013, 29992.t000021, 30209.t000021, 30174.t000122,
29830.t000059, 30060.t000018, 29804.t000023, 29805.t000079, 28515.t000004, 30147.t000209, 29889.t000013, 29751.t000032, 30171.t000005, 30170.t000370, 29844.t000087, 27914.t000009, 29827.t000080, 30170.t000194, 29912.t000049, 30131.t000025, 30169.t000153, 29749.t000006, 30071.t000011, 27732.t000003, 29788.t000015, 29669.t000046, 29832.t000012, 29913.t000006, 30170.t000206,
28498.t000007, 30101.t000002, 29851.t000113, 29739.t000009, 29686.t000035, 29709.t000059, 29935.t000001, 29929.t000264, 29900.t000081, 29804.t000050, 29825.t000006, 29912.t000073, 30146.t000116, 29983.t000060, 29641.t000011, 29780.t000012, 29908.t000073, 30168.t000004, 29953.t000010, 30174.t000044, 29806.t000051, 28492.t000003, 30189.t000032, 57604.t000002, 29929.t000203,
30170.t000460, 29844.t000105, 29848.t000149, 29889.t000172, 30054.t000002, 54126.t000001, 28094.t000011, 30206.t000017, 29747.t000018, 29630.t000032, 30138.t000157, 29830.t000035, 30167.t000021, 30152.t000030, 29842.t000130, 29728.t000044, 28152.t000014, 29729.t000025, 29506.t000001, 29708.t000006, 56962.t000004, 29968.t000016, 30147.t000567, 27956.t000001, 28830.t000002,
29747.t000061, 29780.t000005, 30156.t000044, 29669.t000048, 30099.t000044, 28543.t000001, 30116.t000001, 29907.t000003, 29643.t000019, 29842.t000051, 29842.t000112, 29801.t000119, 30064.t000009, 27893.t000010, 29636.t000004, 29968.t000033, 29736.t000103, 30131.t000117, 30075.t000053, 30169.t000407, 30068.t000068, 29602.t000001, 30147.t000269, 29603.t000003, 29747.t000028,
30174.t000216, 30027.t000044, 29619.t000005, 30063.t000044, 28320.t000064, 30170.t000275, 28161.t000013, 29668.t000008, 29869.t000011, 29983.t000090, 30076.t000143, 29308.t000013, 29908.t000044, 29929.t000273, 28281.t000001, 29844.t000160, 29848.t000057, 30147.t000163, 33124.t000001, 30170.t000265, 29929.t000202, 29889.t000190, 30111.t000022, 29613.t000002, 30068.t000153,
30027.t000015, 30015.t000001, 27401.t000017, 29729.t000034, 29610.t000025, 29646.t000070, 29615.t000016, 30078.t000137, 30190.t000251, 29168.t000020, 29844.t000030, 28320.t000009, 29900.t000011, 29889.t000035, 29801.t000153, 30147.t000154, 30190.t000158, 29924.t000002, 28725.t000002, 29598.t000005, 30155.t000041, 29814.t000026, 29993.t000024, 29691.t000009, 29889.t000102,
29706.t000014, 30058.t000006, 29680.t000003, 29588.t000002, 30147.t000331, 30131.t000072, 29848.t000172, 30054.t000017, 30154.t000033, 28093.t000005, 30078.t000051, 30146.t000159, 29671.t000008, 30169.t000382, 29630.t000009, 30169.t000324, 29588.t000034, 29747.t000020, 30128.t000376, 29648.t000033, 30005.t000024, 29841.t000092, 29701.t000026, 29986.t000008, 30147.t000044,
29904.t000030, 28752.t000009, 30039.t000005, 29983.t000089, 30116.t000010, 30170.t000720, 29648.t000106, 29739.t000078, 29842.t000139, 29640.t000020, 30072.t000033, 29993.t000007, 30128.t000066, 28246.t000006, 28140.t000004, 30146.t000085, 30147.t000513, 29718.t000006, 28694.t000018, 29900.t000070, 29805.t000062, 30136.t000017, 29680.t000041, 29866.t000018, 29927.t000003,
29736.t000023, 29912.t000053, 30190.t000152, 29958.t000004, 29801.t000181, 30128.t000146, 29646.t000073, 30213.t000013, 29769.t000015, 30174.t000145, 30147.t000197, 29660.t000005, 30169.t000036, 29929.t000011, 29841.t000065, 29603.t000018, 29931.t000009, 27587.t000001, 29619.t000011, 28909.t000002, 30477.t000001, 29827.t000044, 29726.t000100, 30147.t000200, 29646.t000014,
30170.t000640, 29841.t000001, 29908.t000277, 30170.t000156, 29597.t000014, 29848.t000082, 28883.t000007, 28076.t000009, 28693.t000005, 29950.t000019, 29154.t000009, 29736.t000055, 29968.t000026, 30221.t000002, 29908.t000075, 29673.t000006, 27561.t000013, 29739.t000038, 30066.t000021, 30042.t000005, 29634.t000013, 29981.t000011, 29801.t000097, 30065.t000026, 29801.t000132,
29822.t000007, 30147.t000268, 29811.t000012, 29927.t000021, 29848.t000107, 29908.t000255, 29093.t000004, 29751.t000059, 29569.t000007, 30131.t000370, 29841.t000109, 30174.t000142, 29912.t000081, 29586.t000022, 29701.t000008, 29642.t000009, 29826.t000008, 30042.t000007, 29596.t000037, 29912.t000026, 29854.t000036, 29638.t000025, 30128.t000141, 30156.t000040, 29685.t000027
